One subsystem of Planktothrix_mougeotii_NIVA-CYA_405_net_KBase_model (jackmeersman/ComputationalBiologyResearch), a genome-scale metabolic model of Planktothrix mougeotii: 19 reactions and 21 genes.
The model file names no subsystems; reactions are grouped by the subsystem or pathway that their identifiers have in BiGG, VMH, KEGG or MetaCyc, so a group may be only a fragment of its pathway.

1. L arogenate NADP oxidoreductase, EC 1.3.1.78, 1.3.1.79
   NADP + Pretyrosine -> NADPH + CO2 + L-Tyrosine  (cytosol_0)
   Genes: kb|g.215939.CDS.2880

2. ATP:shikimate 3-phosphotransferase, EC 2.7.1.71
   ATP + Shikimate <-> ADP + H+ + 3-phosphoshikimate  (cytosol_0)
   Genes: kb|g.215939.CDS.2970

3. Phosphoenolpyruvate 3 phosphoshikimate 5 O 1 carboxyvinyl transferase, EC 2.5.1.19
   Phosphoenolpyruvate + 3-phosphoshikimate <-> Phosphate + 5-O--1-Carboxyvinyl-3-phosphoshikimate  (cytosol_0)
   Genes: kb|g.215939.CDS.2072

4. 5 O 1 Carboxyvinyl 3 phosphoshikimate phosphate lyase chorismate forming, EC 4.2.3.5
   5-O--1-Carboxyvinyl-3-phosphoshikimate -> Phosphate + Chorismate  (cytosol_0)
   Genes: kb|g.215939.CDS.370

5. Chorismate pyruvate-lyase (amino-accepting), EC 4.1.3.27
   L-Glutamine + Chorismate -> Pyruvate + L-Glutamate + H+ + Anthranilate  (cytosol_0)
   Genes: (kb|g.215939.CDS.446) and (kb|g.215939.CDS.3556 or kb|g.215939.CDS.3903)

6. N 5 Phospho D ribosylanthranilate pyrophosphate phosphoribosyl transferase, EC 2.4.2.18
   Anthranilate + PRPP -> PPi + H+ + N-5-phosphoribosyl-anthranilate  (cytosol_0)
   Genes: kb|g.215939.CDS.2590 or kb|g.215939.CDS.2591

7. N-(5-Phospho-beta-D-ribosyl)anthranilate ketol-isomerase, EC 5.3.1.24
   N-5-phosphoribosyl-anthranilate <-> 1-(2-carboxyphenylamino)-1-deoxyribulose 5-phosphate  (cytosol_0)
   Genes: kb|g.215939.CDS.304

8. 1 2 Carboxyphenylamino 1 deoxy D ribulose 5 phosphate carboxy lyasecyclizing, EC 4.1.1.48
   H+ + 1-(2-carboxyphenylamino)-1-deoxyribulose 5-phosphate -> H2O + CO2 + Indoleglycerol phosphate  (cytosol_0)
   Genes: kb|g.215939.CDS.3136

9. 1S 2R 1 C indol 3 ylglycerol 3 phosphate D glyceraldehyde 3 phosphate lyase, EC 4.1.2.8, 4.2.1.20
   Indoleglycerol phosphate <-> Glyceraldehyde3-phosphate + indol  (cytosol_0)
   Genes: ((kb|g.215939.CDS.656) and (kb|g.215939.CDS.2567)) or ((kb|g.215939.CDS.290))

10. L serine hydro lyase adding indole L tryptophan forming, EC 4.2.1.122, 4.2.1.20
   L-Serine + indol -> H2O + L-Tryptophan  (cytosol_0)
   Genes: ((kb|g.215939.CDS.2567) and (kb|g.215939.CDS.656)) or ((kb|g.215939.CDS.290))

11. Chorismate pyruvatemutase, EC 5.4.99.5
   Chorismate -> Prephenate  (cytosol_0)
   Genes: kb|g.215939.CDS.1040

12. prephenate hydro lyase decarboxylating phenylpyruvate forming, EC 4.2.1.51, 4.2.1.91
   H+ + Prephenate -> H2O + CO2 + Phenylpyruvate  (cytosol_0)
   Genes: kb|g.215939.CDS.4246

13. L arogenate 2 oxoglutarate aminotransferase, EC 2.6.1.57, 2.6.1.78
   Oxaloacetate + Pretyrosine <-> L-Aspartate + Prephenate  (cytosol_0)
   Genes: kb|g.215939.CDS.5054

14. chorismate pyruvate lyase amino accepting anthranilate forming, EC 4.1.3.27
   NH3 + Chorismate -> H2O + Pyruvate + H+ + Anthranilate  (cytosol_0)
   Genes: (kb|g.215939.CDS.3903 or kb|g.215939.CDS.3556) and (kb|g.215939.CDS.446)

15. Shikimate NADP 3 oxidoreductase, EC 1.1.1.25, 1.1.1.282
   NADP + Shikimate <-> NADPH + H+ + 3-Dehydroshikimate  (cytosol_0)
   Genes: kb|g.215939.CDS.4830

16. Phosphoenolpyruvate D erythrose 4 phosphate C 1 carboxyvinyltransferase phosphate hydrolysing 2 carboxy 2 oxoethyl forming, EC 2.5.1.54, 4.1.2.15
   H2O + Phosphoenolpyruvate + D-Erythrose4-phosphate -> Phosphate + DAHP  (cytosol_0)
   Genes: kb|g.215939.CDS.3244

17. 2 Dehydro 3 deoxy D arabino heptonate 7 phosphate phosphate lyase cyclyzing, EC 4.2.3.4
   DAHP -> Phosphate + 5-Dehydroquinate  (cytosol_0)
   Genes: kb|g.215939.CDS.2584

18. 3-Dehydroquinate hydro-lyase, EC 4.2.1.10
   5-Dehydroquinate -> H2O + 3-Dehydroshikimate  (cytosol_0)
   Genes: kb|g.215939.CDS.761

19. L-arogenate:NAD+ oxidoreductase, EC 1.3.1.43, 1.3.1.79
   NAD + Pretyrosine -> NADH + CO2 + L-Tyrosine  (cytosol_0)
   Genes: kb|g.215939.CDS.2880

Subsystem: Phenylalanine, tyrosine and tryptophan biosynthesis